Pathway: Ubiquinone and other terpenoid-quinone biosynthesis - Lysobacter enzymogenes M497-1
KEGG pathway lem00130
Organism: Lysobacter enzymogenes M497-1 (Prokaryotes > Bacteria > other Gammaproteobacteria > Lysobacter)
Projected from a reference pathway through KEGG orthologs, so not all of it need apply to this organism.
Class: Metabolism > Metabolism of cofactors and vitamins

Ubiquinone (UQ), also called coenzyme Q, and plastoquinone (PQ) are electron carriers in oxidative phosphorylation and photosynthesis, respectively. The quinoid nucleus of ubiquinone is derived from the shikimate pathway; 4-hydroxybenzoate is directly formed from chorismate in bacteria, while it can be formed from either chorismate or tyrosine in yeast. The following biosynthesis of terpenoid moiety involves reactions of prenylation, decarboxylation, and three hydroxylations alternating with three methylations. The order of these reactions are somewhat different between bacteria and yeast. Phylloquinone (vitamin K1), menaquinone (vitamin K2), and tocopherol (vitamin E) are fat-soluble vitamins. Phylloquinone is a compound present in all photosynthetic plants serving as a cofactor for photosystem I-mediated electron transport. Menaquinone is an obligatory component of the electron-transfer pathway in bacteria.

Ubiquinone biosynthesis, prokaryotes, chorismate (+ polyprenyl-PP) => ubiquinol (module M00117, partly present):
(1) Chorismate <=> 4-Hydroxybenzoate. 4-Hydroxybenzoate + Pyruvate <=> Chorismate (R01302, EC 4.1.3.40). Catalysed by chorismate lyase / 3-hydroxybenzoate synthase: LEN_0460.
(2) 4-Hydroxybenzoate + all-trans-Polyprenyl diphosphate => 4-Hydroxy-3-polyprenylbenzoate. all-trans-Polyprenyl diphosphate + 4-Hydroxybenzoate <=> 4-Hydroxy-3-polyprenylbenzoate + Diphosphate (R05000, EC 2.5.1.39). Catalysed by 4-hydroxybenzoate polyprenyltransferase: ubiA (LEN_0276).
(3) 4-Hydroxy-3-polyprenylbenzoate => 2-Polyprenylphenol. Reaction R04985. No gene is listed for this step.
(4) 2-Polyprenylphenol => 2-Polyprenyl-6-hydroxyphenol. Reaction R08768. No gene is listed for this step.
(5) 2-Polyprenyl-6-hydroxyphenol => 2-Polyprenyl-6-methoxyphenol. 2-Polyprenyl-6-hydroxyphenol + S-Adenosyl-L-methionine <=> 2-Polyprenyl-6-methoxyphenol + S-Adenosyl-L-homocysteine (R08769, EC 2.1.1.222). Catalysed by 2-polyprenyl-6-hydroxyphenyl methylase / 3-demethylubiquinone-9 3-methyltransferase: LEN_3164.
(6) 2-Polyprenyl-6-methoxyphenol => 2-Methoxy-6-all-trans-polyprenyl-1,4-benzoquinol. 2-Polyprenyl-6-methoxyphenol + Oxygen <=> 2-Methoxy-6-all-trans-polyprenyl-1,4-benzoquinol + H2O (R12658, EC 1.14.13.-). Catalysed by 2-octaprenyl-6-methoxyphenol hydroxylase: LEN_1252.
(7) 2-Methoxy-6-all-trans-polyprenyl-1,4-benzoquinol => 5-Methoxy-2-methyl-3-(all-trans-polyprenyl)benzene-1,4-diol. S-Adenosyl-L-methionine + 2-Methoxy-6-all-trans-polyprenyl-1,4-benzoquinol <=> S-Adenosyl-L-homocysteine + 5-Methoxy-2-methyl-3-(all-trans-polyprenyl)benzene-1,4-diol (R09737, EC 2.1.1.201). Catalysed by demethylmenaquinone methyltransferase / 2-methoxy-6-polyprenyl-1,4-benzoquinol methylase: menG (LEN_0695).
(8) 5-Methoxy-2-methyl-3-(all-trans-polyprenyl)benzene-1,4-diol => 3-Demethylubiquinol. 5-Methoxy-2-methyl-3-(all-trans-polyprenyl)benzene-1,4-diol + Reduced acceptor + Oxygen <=> 3-Demethylubiquinol + Acceptor + H2O (R12067, EC 1.14.99.60). Catalysed by 3-demethoxyubiquinol 3-hydroxylase: LEN_1253; 3-demethoxyubiquinol 3-hydroxylase: LEN_0940.
(9) 3-Demethylubiquinol => Ubiquinol. S-Adenosyl-L-methionine + 3-Demethylubiquinol <=> S-Adenosyl-L-homocysteine + Ubiquinol (R12657, EC 2.1.1.64). Catalysed by 2-polyprenyl-6-hydroxyphenyl methylase / 3-demethylubiquinone-9 3-methyltransferase: LEN_3164.

Further reactions:
- 2-Methyl-6-phytylquinol => 2,3-Dimethyl-5-phytylquinol. 2-Methyl-6-phytylquinol + S-Adenosyl-L-methionine <=> 2,3-Dimethyl-5-phytylquinol + S-Adenosyl-L-homocysteine (R07501, EC 2.1.1.295). Catalysed by MPBQ/MSBQ methyltransferase: LEN_2498.
- 6-Geranylgeranyl-2-methylbenzene-1,4-diol => 6-Geranylgeranyl-2,3-dimethylbenzene-1,4-diol. S-Adenosyl-L-methionine + 6-Geranylgeranyl-2-methylbenzene-1,4-diol <=> S-Adenosyl-L-homocysteine + 6-Geranylgeranyl-2,3-dimethylbenzene-1,4-diol (R10710, EC 2.1.1.295). Catalysed by MPBQ/MSBQ methyltransferase: LEN_2498.
- Chorismate <=> Isochorismate (R01717, EC 5.4.4.2). Catalysed by isochorismate synthase: entC (LEN_2412).
- 1,4-Dihydroxy-2-naphthoyl-CoA => 1,4-Dihydroxy-2-naphthoate. 1,4-Dihydroxy-2-naphthoyl-CoA + H2O <=> 1,4-Dihydroxy-2-naphthoate + CoA (R07262, EC 3.1.2.28). Catalysed by 1,4-dihydroxy-2-naphthoyl-CoA hydrolase: LEN_0133.
- Demethylmenaquinol => Menaquinol. Demethylmenaquinol + S-Adenosyl-L-methionine <=> Menaquinol + S-Adenosyl-L-homocysteine (R09736, EC 2.1.1.163). Catalysed by demethylmenaquinone methyltransferase / 2-methoxy-6-polyprenyl-1,4-benzoquinol methylase: menG.
- 2-Methyl-6-solanyl-1,4-benzoquinol => Plastoquinol-9. S-Adenosyl-L-methionine + 2-Methyl-6-solanyl-1,4-benzoquinol <=> S-Adenosyl-L-homocysteine + Plastoquinol-9 (R10709, EC 2.1.1.295). Catalysed by MPBQ/MSBQ methyltransferase: LEN_2498.
- Phylloquinone => Phylloquinol. Phylloquinone + NADH + H+ <=> Phylloquinol + NAD+ (R03816, EC 1.6.5.2). Catalysed by NAD(P)H dehydrogenase (quinone): LEN_2292, LEN_2540, LEN_3440; NAD(P)H dehydrogenase (quinone): LEN_1314, wrbA (LEN_3826).
- Links 2-Polyprenyl-3-methyl-6-methoxy-1,4-benzoquinone and 2-Polyprenyl-3-methyl-5-hydroxy-6-methoxy-1,4-benzoquinone. 2-Polyprenyl-3-methyl-6-methoxy-1,4-benzoquinone + Reduced acceptor + Oxygen <=> 2-Polyprenyl-3-methyl-5-hydroxy-6-methoxy-1,4-benzoquinone + Acceptor + H2O (R08775, EC 1.14.13.-). Catalysed by 3-demethoxyubiquinol 3-hydroxylase: LEN_1253; 3-demethoxyubiquinol 3-hydroxylase: LEN_0940.
- Menaquinone => Menaquinol. Menaquinone + H+ + NADH <=> Menaquinol + NAD+ (R02964, EC 1.6.5.2). Catalysed by NAD(P)H dehydrogenase (quinone): LEN_2292, LEN_2540, LEN_3440; NAD(P)H dehydrogenase (quinone): LEN_1314, wrbA.
- 3-(4-Hydroxyphenyl)pyruvate => Homogentisate. 3-(4-Hydroxyphenyl)pyruvate + Oxygen <=> Homogentisate + CO2 (R02521, EC 1.13.11.27). Catalysed by 4-hydroxyphenylpyruvate dioxygenase: hpd (LEN_0910).
- 2-Polyprenyl-6-methoxyphenol + Oxygen <=> 2-Polyprenyl-6-methoxy-1,4-benzoquinone + H2O (R08773, EC 1.14.13.-). Catalysed by 2-octaprenyl-6-methoxyphenol hydroxylase: LEN_1252.
- 2-Polyprenyl-6-methoxy-1,4-benzoquinone + S-Adenosyl-L-methionine <=> 2-Polyprenyl-3-methyl-6-methoxy-1,4-benzoquinone + S-Adenosyl-L-homocysteine (R08774). Catalysed by demethylmenaquinone methyltransferase / 2-methoxy-6-polyprenyl-1,4-benzoquinol methylase: menG.
